Sucrose metabolism in Bifidobacterium tissieri

Class: Glycan biosynthesis. Proteins placed by automatic annotation (unreviewed entries).

Other members. Genes: BTIS_1008 (A0A261FF62)
